Organism: Cajanus Cajan
Source: PigeonpeaCyc enzyme list, placed on PMN pathways by enzyme name (computationally predicted pathway/genome database)

Steps:
1. UDP-α-D-glucose + H2O + 2 NAD+ => UDP-α-D-glucuronate + 2 NADH + 3 H+ (EC 1.1.1.22)
   enzyme: UDP-glucose 6-dehydrogenase, encoded by CAJAN_20058.1, CAJAN_18786.1, CAJAN_43763.1, CAJAN_47380.1, CAJAN_22129.1, CAJAN_01635.1
2. UDP-α-D-glucuronate + H+ => UDP-α-D-xylose + CO2 (EC 4.1.1.35)
   enzyme: UDP-xylose synthase, encoded by CAJAN_25590.1, CAJAN_13555.1, CAJAN_06668.1, CAJAN_37471.1, CAJAN_04294.1, CAJAN_21197.1, CAJAN_21198.1, CAJAN_21623.1, CAJAN_21744.1

Genes (15): CAJAN_20058.1, CAJAN_18786.1, CAJAN_43763.1, CAJAN_47380.1, CAJAN_22129.1, CAJAN_01635.1, CAJAN_25590.1, CAJAN_13555.1, CAJAN_06668.1, CAJAN_37471.1, CAJAN_04294.1, CAJAN_21197.1, CAJAN_21198.1, CAJAN_21623.1, CAJAN_21744.1

The pathway described above is: UDP-α-D-xylose biosynthesis

Identifier: PWY-4821
Synonyms: UDP-xylose biosynthesis; UDP-D-xylose biosynthesis
Pathway class: UDP-sugar Biosynthesis
Part of: UDP-sugars interconversion
Sub-pathways: UDP-α-D-glucuronate biosynthesis (from UDP-glucose)
Linked pathways: UDP-α-D-glucose -> UDP-α-D-glucose biosynthesis I
Evidence in the reference record: computational

Summary (from the reference record of this pathway):
General Information: UDP-xylose (UDP-Xyl) is a nucleotide sugar involved in the synthesis of diverse plant cell wall hemicellulose (xyloglucan, xylan) and minor plant metabolites. Moreover, UDP-Xyl is required for the synthesis of glycoproteins, animal proteoglycans and fungal polysaccharides (for review see [PMID 12481102]). This Pathway in Plants: In plants, the biosynthesis of UDP-Xyl occurs both in the cytosol and in membrane-bound compartments. The major biosynthesis route occurs through the conversion of UDP-glucose (UDP-Glc). This conversion involves two enzymatic steps: the oxidation of UDP-Glc to UDP-glucuronate (UDP-GlcA) by a UDP-Glc dehydrogenase and the subsequent decarboxylation to UDP-Xyl by a UDP-GlcA decarboxylase. Regulation of these enzymes is important in understanding the partitioning of carbon into hemicellulose away from starch, sucrose and cellulose, which are irreversible processes. Biochemical evidence suggests that the timing of expression of UDP-Glc dehydrogenase and to some extent that of UDP-GlcA decarboxylase may control the flux of carbon into hemicellulose in vascular differentiating tissues. Key Notes on the Enzymes: In plants, two different types of UDP-Glc dehydrogenases have been identified so far: the first type, exemplified by the UDP-Glc dehydrogenase isolated from soybean nodules [PMID 8938413], has a unique catalytic activity towards UDP-Glc (EC 1.1.1.22); the second type exemplified by the mammalian-like tobacco dehydrogenase [PMID 15821883] has dual dehydrogenase activities towards UDP-Glc (EC 1.1.1.22) and ethanol (EC 1.1.1.1). Similarly, biochemical analysis of UDP-glucuronate decarboxylases suggests that this enzyme may come in different forms [PMID 15821883].
